Reactions with no subsystem in Nocardioides sp. JS614 (part 2 of 2)
Subsystem of KBase model GCF_000015265.1, a genome-scale metabolic model of Nocardioides sp. JS614. It holds 217 reactions and 259 genes.

- Isopentenyldiphosphate + all-trans-Heptaprenyl diphosphate -> PPi + H+ + Farnesylfarnesylgeraniol in the cytosol. rxn12008 (EC 2.5.1.-), encoded by NOCA_RS04110.
- Isopentenyldiphosphate + Farnesylfarnesylgeraniol -> PPi + H+ + Solanesyl diphosphate in the cytosol. (E)-octaprenyl-diphosphate:isopentenyl-diphosphate octaprenyltranstransferase (EC 2.5.1.-, 2.5.1.84, 2.5.1.85), encoded by NOCA_RS04110.
- H2O + gly-asp-L <-> Glycine + L-Aspartate in the cytosol. aminopeptidase (EC 3.4.13.18), encoded by (NOCA_RS21105 and NOCA_RS15355 and NOCA_RS11765) or (NOCA_RS13140 and NOCA_RS07520) or NOCA_RS24115 or (NOCA_RS08405 and NOCA_RS06030).
- H2O + Gly-Phe <-> Glycine + L-Phenylalanine in the cytosol. Gly-Phe aminopeptidase (EC 3.4.11.2), encoded by (NOCA_RS21105 and NOCA_RS15355 and NOCA_RS11765) or (NOCA_RS13140 and NOCA_RS07520) or NOCA_RS24115 or (NOCA_RS08405 and NOCA_RS06030).
- H2O + L-alanylglycine <-> Glycine + L-Alanine in the cytosol. aminopeptidase (EC 3.4.13.18), encoded by (NOCA_RS21105 and NOCA_RS15355 and NOCA_RS11765) or (NOCA_RS13140 and NOCA_RS07520) or NOCA_RS24115 or (NOCA_RS08405 and NOCA_RS06030).
- H2O + Gly-Tyr <-> Glycine + L-Tyrosine in the cytosol. Gly-Try aminopeptidase (EC 3.4.11.2), encoded by (NOCA_RS21105 and NOCA_RS15355 and NOCA_RS11765) or (NOCA_RS13140 and NOCA_RS07520) or NOCA_RS24115 or (NOCA_RS08405 and NOCA_RS06030).
- H2O + Gly-Gln <-> Glycine + L-Glutamine in the cytosol. aminopeptidase (EC 3.4.13.18), encoded by (NOCA_RS21105 and NOCA_RS15355 and NOCA_RS11765) or (NOCA_RS13140 and NOCA_RS07520) or NOCA_RS24115 or (NOCA_RS08405 and NOCA_RS06030).
- H2O + Gly-Cys <-> Glycine + L-Cysteine in the cytosol. Gly-Cys aminopeptidase (EC 3.4.11.2), encoded by (NOCA_RS21105 and NOCA_RS15355 and NOCA_RS11765) or (NOCA_RS13140 and NOCA_RS07520) or NOCA_RS24115 or (NOCA_RS08405 and NOCA_RS06030).
- H2O + gly-glu-L <-> L-Glutamate + Glycine in the cytosol. methionyl aminopeptidase, encoded by (NOCA_RS21105 and NOCA_RS15355 and NOCA_RS11765) or (NOCA_RS13140 and NOCA_RS07520) or NOCA_RS24115 or (NOCA_RS08405 and NOCA_RS06030).
- ATP + L-Glutamate + 10-Formyltetrahydrofolate -> ADP + Phosphate + H+ + 10-Formyl-THF-L-glutamate in the cytosol. 10-Formyltetrahydrofolate:L-glutamate ligase (ADP-forming) (EC 6.3.2.12, 6.3.2.17), encoded by NOCA_RS19045.
- H2O + ala-L-glu-L <-> L-Glutamate + L-Alanine in the cytosol. methionyl aminopeptidase, encoded by (NOCA_RS21105 and NOCA_RS15355 and NOCA_RS11765) or (NOCA_RS13140 and NOCA_RS07520) or NOCA_RS24115 or (NOCA_RS08405 and NOCA_RS06030).
- 2-Oxoglutarate + 4-Hydroxy-L-glutamate <-> L-Glutamate + 4-Hydroxy-2-oxoglutarate in the cytosol. 4-Hydroxy-L-glutamate:2-oxoglutarate aminotransferase (EC 2.6.1.23), encoded by NOCA_RS18560 and NOCA_RS20705 and NOCA_RS24315.
- L-Glutamate + H+ + L-3-Cyanoalanine -> H2O + CO2 + gamma-Glutamyl-3-aminopropiononitrile in the cytosol. gamma-glutamyltranspeptidase family protein (EC 2.3.2.2), encoded by NOCA_RS23120.
- H2O + ala-L-Thr-L <-> L-Alanine + L-Threonine in the cytosol. methionyl aminopeptidase, encoded by (NOCA_RS21105 and NOCA_RS15355 and NOCA_RS11765) or (NOCA_RS13140 and NOCA_RS07520) or NOCA_RS24115 or (NOCA_RS08405 and NOCA_RS06030).
- H2O + Ala-Gln <-> L-Alanine + L-Glutamine in the cytosol. aminopeptidase (EC 3.4.13.18), encoded by (NOCA_RS21105 and NOCA_RS15355 and NOCA_RS11765) or (NOCA_RS13140 and NOCA_RS07520) or NOCA_RS24115 or (NOCA_RS08405 and NOCA_RS06030).
- H2O + ala-L-asp-L <-> L-Alanine + L-Aspartate in the cytosol. aminopeptidase (EC 3.4.13.18), encoded by (NOCA_RS21105 and NOCA_RS15355 and NOCA_RS11765) or (NOCA_RS13140 and NOCA_RS07520) or NOCA_RS24115 or (NOCA_RS08405 and NOCA_RS06030).
- H2O + Ala-His <-> L-Alanine + L-Histidine in the cytosol. aminopeptidase (EC 3.4.13.18), encoded by (NOCA_RS21105 and NOCA_RS15355 and NOCA_RS11765) or (NOCA_RS13140 and NOCA_RS07520) or NOCA_RS24115 or (NOCA_RS08405 and NOCA_RS06030).
- H2O + H+ + met-L-ala-L <-> L-Alanine + L-Methionine in the cytosol. methionyl aminopeptidase, encoded by (NOCA_RS21105 and NOCA_RS15355 and NOCA_RS11765) or (NOCA_RS13140 and NOCA_RS07520) or NOCA_RS24115 or (NOCA_RS08405 and NOCA_RS06030).
- H2O + Gly-Met <-> Glycine + L-Methionine in the cytosol. aminopeptidase (EC 3.4.13.18), encoded by (NOCA_RS21105 and NOCA_RS15355 and NOCA_RS11765) or (NOCA_RS13140 and NOCA_RS07520) or NOCA_RS24115 or (NOCA_RS08405 and NOCA_RS06030).
- H2O + Gly-Leu <-> Glycine + L-Leucine in the cytosol. Gly-Leu aminopeptidase (EC 3.4.11.2), encoded by (NOCA_RS21105 and NOCA_RS15355 and NOCA_RS11765) or (NOCA_RS13140 and NOCA_RS07520) or NOCA_RS24115 or (NOCA_RS08405 and NOCA_RS06030).
- H2O + gly-asn-L <-> Glycine + L-Asparagine in the cytosol. methionyl aminopeptidase, encoded by (NOCA_RS21105 and NOCA_RS15355 and NOCA_RS11765) or (NOCA_RS13140 and NOCA_RS07520) or NOCA_RS24115 or (NOCA_RS08405 and NOCA_RS06030).
- UDP-glucose + 1,2-Dianteisopentadecanoyl-sn-glycerol <-> UDP + Monoglucosyl-1,2 dianteisopentadecanoylglycerol in the cytosol. anteisopentadecanoyl-UDP-glucosyltransferase (monoglucosyl), encoded by NOCA_RS11880 and NOCA_RS09260.
- UDP-glucose + Monoglucosyl-1,2 dianteisopentadecanoylglycerol <-> UDP + Diglucosyl-1,2 dianteisopentadecanoylglycerol in the cytosol. anteisopentadecanoyl-UDP-glucosyltransferase (diglucosyl), encoded by NOCA_RS09260 and NOCA_RS11880.
- UDP-glucose + 1,2-Dianteisoheptadecanoyl-sn-glycerol <-> UDP + Monoglucosyl-1,2 dianteisoheptadecanoylglycerol in the cytosol. anteisoheptadecanoyl-UDP-glucosyltransferase (monoglucosyl), encoded by NOCA_RS09260 and NOCA_RS11880.
- UDP-glucose + Monoglucosyl-1,2 dianteisoheptadecanoylglycerol <-> UDP + Diglucosyl-1,2 dianteisoheptadecanoylglycerol in the cytosol. anteisoheptadecanoyl-UDP-glucosyltransferase (diglucosyl), encoded by NOCA_RS11880 and NOCA_RS09260.
- NAD + TTP <-> NADP + H+ + dTDP in the cytosol. NAD kinase (dTTP) (EC 2.7.1.23), encoded by NOCA_RS14050.
- 24 UDP-N-acetylglucosamine + Palmitoyllipoteichoic acid (n=24), linked, unsubstituted <-> 24 UDP + Palmitoyllipoteichoic acid (n=24), linked, N-acetyl-D-glucosamine in the cytosol. palmitoyl-lipoteichoic acid synthesis (n=24), linked, N-acetylglucosamine substituted (EC 2.7.8.-), encoded by NOCA_RS10290.
- H2O + gly-pro-L -> Glycine + L-Proline in the cytosol. methionyl aminopeptidase, encoded by (NOCA_RS21105 and NOCA_RS15355 and NOCA_RS11765) or (NOCA_RS13140 and NOCA_RS07520) or NOCA_RS24115 or (NOCA_RS08405 and NOCA_RS06030).
- O2 + 2 2-Methylbutyryl-CoA -> 2 H2O + 2 Tiglyl-CoA in the cytosol. (S)-2-methylbutanoyl-CoA:oxygen 2,3-oxidoreductase (EC 1.3.99.2), encoded by NOCA_RS08450 and NOCA_RS24775 and NOCA_RS22355 and NOCA_RS19775 and NOCA_RS21020 and NOCA_RS14230 and NOCA_RS23230 and NOCA_RS02620 and NOCA_RS15505 and NOCA_RS15510 and NOCA_RS14665 and NOCA_RS22365 and NOCA_RS02770 and NOCA_RS22385 and NOCA_RS15515 and NOCA_RS23205 and NOCA_RS22360 and NOCA_RS05760 and NOCA_RS10695 and NOCA_RS05565 and NOCA_RS22075 and NOCA_RS01610 and NOCA_RS05495 and NOCA_RS22020.
- ATP + CoA + fa4 -> PPi + AMP + fa4coa in the cytosol. FACOAL150(anteiso) (EC 6.2.1.3), encoded by NOCA_RS11535 and NOCA_RS14730 and NOCA_RS03895 and NOCA_RS05475 and NOCA_RS11615 and NOCA_RS11670 and NOCA_RS14740 and NOCA_RS14710 and NOCA_RS17255 and NOCA_RS15500 and NOCA_RS22400 and NOCA_RS15310 and NOCA_RS16615 and NOCA_RS19795 and NOCA_RS21375 and NOCA_RS22320 and NOCA_RS11010 and NOCA_RS22295 and NOCA_RS23420 and NOCA_RS15290 and NOCA_RS22195.
- 24 UDP-N-acetylglucosamine + Anteisopentadecanoyllipoteichoic acid (n=24), linked, unsubstituted <-> 24 UDP + Anteisopentadecanoyllipoteichoic acid (n=24), linked, N-acetyl-D-glucosamine in the cytosol. anteisopentadecanoyl-lipoteichoic acid synthesis (n=24), linked, N-acetylglucosamine substituted (EC 2.7.8.-), encoded by NOCA_RS10290.
- ATP + H2CO3 + AIR -> ADP + Phosphate + H+ + 5'-Phosphoribosyl-4-carboxy-5-aminoimidazole in the cytosol. NCAIR synthetase and NCAIR mutase, encoded by NOCA_RS19155 and NOCA_RS19150.
- NADH + H+ + 14-methyl-trans-pentadec-2-enoyl-ACP -> NAD + 14-methyl-pentadecanoyl-ACP in the cytosol. 14-methyl-trans-pentadec-2-enoyl-ACP:NAD+ oxidoreductase (A-specific) (EC 1.3.1.0), encoded by NOCA_RS14510.
- H2O + AIR <-> 0.5 O2 + Phosphate + H+ + Glycolaldehyde + Toxopyrimidine in the cytosol. 4-amino-5-hydroxymethyl-2-methylpyrimidine synthetase, encoded by NOCA_RS18700.
- Acetyl-CoA + Carboxybiotin-carboxyl-carrier protein -> Malonyl-CoA + Holo-[carboxylase] in the cytosol. Acetyl-CoA:carbon-dioxide ligase (ADP-forming) (EC 6.4.1.2), encoded by NOCA_RS24255 and NOCA_RS19180 and NOCA_RS22395.
- NADH + H+ + 10-methyl-trans-undec-2-enoyl-ACP -> NAD + 10-methyl-undecanoyl-ACP in the cytosol. 10-methyl-trans-undec-2-enoyl-ACP:NAD+ oxidoreductase (A-specific) (EC 1.3.1.0), encoded by NOCA_RS14510.
- Malonyl-acyl-carrierprotein- + 10-methyl-undecanoyl-ACP -> CO2 + ACP + 12-methyl-3-oxo-tridecanoyl-ACP in the cytosol. 10-methyl-undecanoyl-ACP:malonyl-[acyl-carrier-protein] C-acyltransferase (decarboxylating) (EC 2.3.1.0), encoded by NOCA_RS11505 and NOCA_RS22305 and NOCA_RS11495.
- NADPH + H+ + 12-methyl-3-oxo-tridecanoyl-ACP <-> NADP + 12-methyl-3-hydroxy-tridecanoyl-ACP in the cytosol. 12-methyl-3-oxo-tridecanoyl-ACP:NADP+ oxidoreductase (EC 1.1.1.0), encoded by NOCA_RS07370 and NOCA_RS10820 and NOCA_RS16250 and NOCA_RS10770 and NOCA_RS12275 and NOCA_RS01785 and NOCA_RS15900 and NOCA_RS18600 and NOCA_RS22585 and NOCA_RS07910 and NOCA_RS21005 and NOCA_RS10765 and NOCA_RS22160 and NOCA_RS22710 and NOCA_RS15490 and NOCA_RS00605.
- NADH + H+ + 6-methyl-trans-hept-2-enoyl-ACP -> NAD + 6-methyl-heptanoyl-ACP in the cytosol. 6-methyl-trans-hept-2-enoyl-ACP:NAD+ oxidoreductase (A-specific) (EC 1.3.1.0), encoded by NOCA_RS14510.
- Malonyl-acyl-carrierprotein- + 6-methyl-heptanoyl-ACP -> CO2 + ACP + 8-methyl-3-oxo-nonanoyl-ACP in the cytosol. 6-methyl-heptanoyl-ACP:malonyl-[acyl-carrier-protein] C-acyltransferase (decarboxylating) (EC 2.3.1.0), encoded by NOCA_RS11505 and NOCA_RS22305 and NOCA_RS11495.
- NADPH + H+ + 8-methyl-3-oxo-nonanoyl-ACP <-> NADP + 8-methyl-3-hydroxy-nonanoyl-ACP in the cytosol. 8-methyl-3-oxo-nonanoyl-ACP:NADP+ oxidoreductase (EC 1.1.1.0), encoded by NOCA_RS07370 and NOCA_RS10820 and NOCA_RS16250 and NOCA_RS10770 and NOCA_RS12275 and NOCA_RS01785 and NOCA_RS15900 and NOCA_RS18600 and NOCA_RS22585 and NOCA_RS07910 and NOCA_RS21005 and NOCA_RS10765 and NOCA_RS22160 and NOCA_RS22710 and NOCA_RS15490 and NOCA_RS00605.
- H+ + dATP + GMP <-> GDP + dADP in the cytosol. guanylate kinase (GMP:dATP), encoded by NOCA_RS13810.
- -> RNA transcription in the cytosol. RNA transcription, encoded by NOCA_RS17645 and NOCA_RS05020 and NOCA_RS21065 and NOCA_RS25245 and NOCA_RS17960 and NOCA_RS05015 and NOCA_RS25155 and NOCA_RS18090 and NOCA_RS16490.
- UDP-glucose + 1,2-Diisotetradecanoyl-sn-glycerol <-> UDP + Monoglucosyl-1,2 diisotetradecanoylglycerol in the cytosol. isotetradecanoyl-UDP-glucosyltransferase (monoglucosyl), encoded by NOCA_RS11880 and NOCA_RS09260.
- UDP-glucose + Monoglucosyl-1,2 diisotetradecanoylglycerol <-> UDP + Diglucosyl-1,2 diisotetradecanoylglycerol in the cytosol. isotetradecanoyl-UDP-glucosyltransferase (diglucosyl), encoded by NOCA_RS11880 and NOCA_RS09260.
- O2 + 4 H+ + 4 Cytochrome c2+ <-> 2 H2O + 4 Cytochrome c3+ in the cytosol. Ferrocytochrome-c:oxygen oxidoreductase (EC 1.7.2.1, 1.9.3.1), encoded by NOCA_RS17395 or (NOCA_RS17390 and NOCA_RS00810 and NOCA_RS09620) or NOCA_RS17360.
- H2O + NAD + Aminoacetaldehyde -> NADH + Glycine + 2 H+ in the cytosol. aldehyde dehydrogenase (aminoacetaldehyde, NAD), encoded by NOCA_RS06770 and NOCA_RS19350 and NOCA_RS25810 and NOCA_RS25820 and NOCA_RS19355 and NOCA_RS21725 and NOCA_RS12050 and NOCA_RS19875 and NOCA_RS12065 and NOCA_RS06975 and NOCA_RS12395 and NOCA_RS19870.
- H2O + Ala-Leu -> L-Alanine + L-Leucine in the cytosol. aminopeptidase (EC 3.4.13.18), encoded by (NOCA_RS21105 and NOCA_RS15355 and NOCA_RS11765) or (NOCA_RS13140 and NOCA_RS07520) or NOCA_RS24115 or (NOCA_RS08405 and NOCA_RS06030).
- ATP + CoA + fa12 -> PPi + AMP + fa12coa in the cytosol. FACOAL170(anteiso) (EC 6.2.1.3), encoded by NOCA_RS11535 and NOCA_RS14730 and NOCA_RS03895 and NOCA_RS05475 and NOCA_RS11615 and NOCA_RS11670 and NOCA_RS14740 and NOCA_RS14710 and NOCA_RS17255 and NOCA_RS15500 and NOCA_RS22400 and NOCA_RS15310 and NOCA_RS16615 and NOCA_RS19795 and NOCA_RS21375 and NOCA_RS22320 and NOCA_RS11010 and NOCA_RS22295 and NOCA_RS23420 and NOCA_RS15290 and NOCA_RS22195.
- -> Protein biosynthesis in the cytosol. Protein biosynthesis, encoded by NOCA_RS13930 and NOCA_RS21085 and NOCA_RS21205 and NOCA_RS21195 and NOCA_RS21315 and NOCA_RS04950 and NOCA_RS17895 and NOCA_RS21075 and NOCA_RS18885 and NOCA_RS03855 and NOCA_RS17955 and NOCA_RS25070 and NOCA_RS21185 and NOCA_RS10985 and NOCA_RS21140 and NOCA_RS21165 and NOCA_RS21130 and NOCA_RS13955 and NOCA_RS13615 and NOCA_RS21310 and NOCA_RS21060 and NOCA_RS23480 and NOCA_RS10270 and NOCA_RS13480 and NOCA_RS13840 and NOCA_RS25055 and NOCA_RS07475 and NOCA_RS18120 and NOCA_RS13620 and NOCA_RS18370 and NOCA_RS18955 and NOCA_RS02270 and NOCA_RS17580 and NOCA_RS13665 and NOCA_RS05920 and NOCA_RS10230 and NOCA_RS04945 and NOCA_RS07430 and NOCA_RS13925 and NOCA_RS21155 and NOCA_RS21220 and NOCA_RS21170 and NOCA_RS19060 and NOCA_RS18960 and NOCA_RS05925 and NOCA_RS21175 and NOCA_RS21180 and NOCA_RS21120 and NOCA_RS21145 and NOCA_RS11440 and NOCA_RS04955 and NOCA_RS08430 and NOCA_RS13950 and NOCA_RS21200 and NOCA_RS21080 and NOCA_RS18880 and NOCA_RS21070 and NOCA_RS10955 and NOCA_RS25250 and NOCA_RS04790 and NOCA_RS21160 and NOCA_RS21125 and NOCA_RS21190 and NOCA_RS18890 and NOCA_RS17980 and NOCA_RS25060 and NOCA_RS21815 and NOCA_RS21150 and NOCA_RS21135 and NOCA_RS19495 and NOCA_RS21215 and NOCA_RS03650.
- UDP-glucose + 1,2-Diacyl-sn-glycerol dioctadecanoyl <-> UDP + Monoglucosyl-1,2 distearoylglycerol in the cytosol. stearoyl-UDP-glucosyltransferase (monoglucosyl), encoded by NOCA_RS09260 and NOCA_RS11880.
- UDP-glucose + Monoglucosyl-1,2 distearoylglycerol <-> UDP + Diglucosyl-1,2 distearoylglycerol in the cytosol. stearoyl-UDP-glucosyltransferase (diglucosyl), encoded by NOCA_RS11880 and NOCA_RS09260.
- UDP-glucose + 1,2-Diisoheptadecanoyl-sn-glycerol <-> UDP + Monoglucosyl-1,2 diisoheptadecanoylglycerol in the cytosol. isoheptadecanoyl-UDP-glucosyltransferase (monoglucosyl), encoded by NOCA_RS11880 and NOCA_RS09260.
- UDP-glucose + Monoglucosyl-1,2 diisoheptadecanoylglycerol <-> UDP + Diglucosyl-1,2 diisoheptadecanoylglycerol in the cytosol. isoheptadecanoyl-UDP-glucosyltransferase (diglucosyl), encoded by NOCA_RS09260 and NOCA_RS11880.
- ALCTT <-> 2-Oxo-3-hydroxyisovalerate in the cytosol. 2-Acetolactate methylmutase (EC 5.4.99.3), encoded by NOCA_RS18645 and NOCA_RS12295.
- hexadecanoyl-acp + Malonyl-acyl-carrierprotein- -> CO2 + ACP + 3-Oxooctodecanoyl-ACP in the cytosol. 3-Oxooctodecanoyl-ACP:malonyl-[acyl-carrier-protein] C-acyltransferase (decarboxylating) (EC 2.3.1.0), encoded by NOCA_RS11505 and NOCA_RS22305 and NOCA_RS11495.
- NADPH + H+ + 3-Oxooctodecanoyl-ACP <-> NADP + 3-Hydroxyoctodecanoyl-ACP in the cytosol. 3-Hydroxyoctodecanoyl-ACP:NADP+ oxidoreductase (EC 1.1.1.0), encoded by NOCA_RS07370 and NOCA_RS10820 and NOCA_RS16250 and NOCA_RS10770 and NOCA_RS12275 and NOCA_RS01785 and NOCA_RS18600 and NOCA_RS15490 and NOCA_RS07910 and NOCA_RS22585 and NOCA_RS21005 and NOCA_RS10765 and NOCA_RS22160 and NOCA_RS22710 and NOCA_RS15900 and NOCA_RS00605.
- 24 UDP-N-acetylglucosamine + Isopentadecanoyllipoteichoic acid (n=24), linked, unsubstituted <-> 24 UDP + Isopentadecanoyllipoteichoic acid (n=24), linked, N-acetyl-D-glucosamine in the cytosol. isopentadecanoyl-lipoteichoic acid synthesis (n=24), linked, N-acetylglucosamine substituted (EC 2.7.8.-), encoded by NOCA_RS10290.
- H2O + 5-Hydroxyisourate -> CO2 + H+ + (R)-Allantoin in the cytosol. rxn04132, no gene assigned.
- D-mannose-6-phosphate <-> D-fructose-6-phosphate in the cytosol. D-mannose-6-phosphate aldose-ketose-isomerase (EC 5.3.1.8), encoded by NOCA_RS03435 and NOCA_RS22730.
- ATP + D-Fructose <-> ADP + H+ + D-fructose-6-phosphate in the cytosol. ATP:D-fructose 6-phosphotransferase (EC 2.7.1.1, 2.7.1.4), encoded by NOCA_RS21050 and NOCA_RS01700.
- PPi + D-fructose-6-phosphate <-> Phosphate + H+ + D-fructose-1,6-bisphosphate in the cytosol. diphosphate:D-fructose-6-phosphate 1-phosphotransferase (EC 2.7.1.90), encoded by NOCA_RS17180.
- D-glucose-6-phosphate <-> D-fructose-6-phosphate in the cytosol. D-glucose-6-phosphate aldose-ketose-isomerase (EC 5.3.1.9), encoded by NOCA_RS14345.
- 24 UDP-N-acetylglucosamine + Isoheptadecanoyllipoteichoic acid (n=24), linked, unsubstituted <-> 24 UDP + Isoheptadecanoyllipoteichoic acid (n=24), linked, N-acetyl-D-glucosamine in the cytosol. isoheptadecanoyl-lipoteichoic acid synthesis (n=24), linked, N-acetylglucosamine substituted (EC 2.7.8.-), encoded by NOCA_RS10290.
- ATP + CoA + fa1 -> PPi + AMP + fa1coa in the cytosol. FACOAL140(ISO) (EC 6.2.1.3), encoded by NOCA_RS11535 and NOCA_RS14730 and NOCA_RS03895 and NOCA_RS05475 and NOCA_RS11615 and NOCA_RS11670 and NOCA_RS14740 and NOCA_RS14710 and NOCA_RS17255 and NOCA_RS15500 and NOCA_RS22400 and NOCA_RS15310 and NOCA_RS16615 and NOCA_RS19795 and NOCA_RS21375 and NOCA_RS22320 and NOCA_RS11010 and NOCA_RS23420 and NOCA_RS22295 and NOCA_RS15290 and NOCA_RS22195.
- H2O + alpha-Methyl-D-glucoside <-> D-Glucose + Methanol in the cytosol. beta-glucosidase (methyl-alpha-D-glucoside) (EC 3.2.1.21), encoded by NOCA_RS24680 and NOCA_RS21275.
- D-Glucose <-> D-Fructose in the cytosol. D-glucose aldose-ketose-isomerase (EC 5.3.1.5), encoded by NOCA_RS13505.
- H2O + beta-Methylglucoside <-> D-Glucose + Methanol in the cytosol. beta-glucosidase (EC 3.2.1.21), encoded by NOCA_RS24680 and NOCA_RS21275.
- NADH + H+ + 4-methyl-trans-pent-2-enoyl-ACP -> NAD + 4-methyl-pentanoyl-ACP in the cytosol. 4-methyl-trans-pent-2-enoyl-ACP:NAD+ oxidoreductase (A-specific) (EC 1.3.1.0), encoded by NOCA_RS14510.
- Malonyl-acyl-carrierprotein- + 4-methyl-pentanoyl-ACP -> CO2 + ACP + 6-methyl-3-oxo-heptanoyl-ACP in the cytosol. 4-methyl-pentanoyl-ACP:malonyl-[acyl-carrier-protein] C-acyltransferase (decarboxylating) (EC 2.3.1.0), encoded by NOCA_RS11505 and NOCA_RS22305 and NOCA_RS11495.
- NADPH + H+ + 6-methyl-3-oxo-heptanoyl-ACP <-> NADP + 6-methyl-3-hydroxy-heptanoyl-ACP in the cytosol. 6-methyl-3-oxo-heptanoyl-ACP:NADP+ oxidoreductase (EC 1.1.1.0), encoded by NOCA_RS07370 and NOCA_RS10820 and NOCA_RS16250 and NOCA_RS10770 and NOCA_RS12275 and NOCA_RS01785 and NOCA_RS18600 and NOCA_RS15490 and NOCA_RS07910 and NOCA_RS22585 and NOCA_RS21005 and NOCA_RS10765 and NOCA_RS22160 and NOCA_RS22710 and NOCA_RS15900 and NOCA_RS00605.
- NADH + H+ + 12-methyl-trans-tridec-2-enoyl-ACP -> NAD + 12-methyl-tridecanoyl-ACP in the cytosol. 12-methyl-trans-tridec-2-enoyl-ACP:NAD+ oxidoreductase (A-specific) (EC 1.3.1.0), encoded by NOCA_RS14510.
- Malonyl-acyl-carrierprotein- + 12-methyl-tridecanoyl-ACP -> CO2 + ACP + 14-methyl-3-oxo-pentadecanoyl-ACP in the cytosol. 12-methyl-tridecanoyl-ACP:malonyl-[acyl-carrier-protein] C-acyltransferase (decarboxylating) (EC 2.3.1.0), encoded by NOCA_RS11505 and NOCA_RS22305 and NOCA_RS11495.
- NADPH + H+ + 14-methyl-3-oxo-pentadecanoyl-ACP <-> NADP + 14-methyl-3-hydroxy-pentadecanoyl-ACP in the cytosol. 14-methyl-3-oxo-pentadecanoyl-ACP:NADP+ oxidoreductase (EC 1.1.1.0), encoded by NOCA_RS07370 and NOCA_RS10820 and NOCA_RS16250 and NOCA_RS10770 and NOCA_RS12275 and NOCA_RS01785 and NOCA_RS18600 and NOCA_RS15490 and NOCA_RS07910 and NOCA_RS22585 and NOCA_RS21005 and NOCA_RS10765 and NOCA_RS22160 and NOCA_RS22710 and NOCA_RS15900 and NOCA_RS00605.
- 4a-Hydroxytetrahydrobiopterin <-> H2O + Dihydrobiopterin in the cytosol. 4a-hydroxytetrahydrobiopterin hydro-lyase (EC 4.2.1.96), encoded by NOCA_RS18660.
- ATP + CoA + fa11 -> PPi + AMP + fa11coa in the cytosol. FACOAL170(ISO) (EC 6.2.1.3), encoded by NOCA_RS11535 and NOCA_RS14730 and NOCA_RS03895 and NOCA_RS05475 and NOCA_RS11615 and NOCA_RS11670 and NOCA_RS14740 and NOCA_RS14710 and NOCA_RS17255 and NOCA_RS15500 and NOCA_RS22400 and NOCA_RS15310 and NOCA_RS16615 and NOCA_RS19795 and NOCA_RS21375 and NOCA_RS22320 and NOCA_RS11010 and NOCA_RS22295 and NOCA_RS23420 and NOCA_RS15290 and NOCA_RS22195.
- UDP-glucose + 1,2-Diisohexadecanoyl-sn-glycerol <-> UDP + Monoglucosyl-1,2 diisohexadecanoylglycerol in the cytosol. isohexadecanoyl-UDP-glucosyltransferase (monoglucosyl), encoded by NOCA_RS09260 and NOCA_RS11880.
- UDP-glucose + Monoglucosyl-1,2 diisohexadecanoylglycerol <-> UDP + Diglucosyl-1,2 diisohexadecanoylglycerol in the cytosol. isohexadecanoyl-UDP-glucosyltransferase (diglucosyl), encoded by NOCA_RS09260 and NOCA_RS11880.
- UDP-glucose + 1,2-Diacyl-sn-glycerol dihexadecanoyl <-> UDP + Monoglucosyl-1,2 dipalmitoylglycerol in the cytosol. palmitoyl-UDP-glucosyltransferase (monoglucosyl), encoded by NOCA_RS11880 and NOCA_RS09260.
- UDP-glucose + Monoglucosyl-1,2 dipalmitoylglycerol <-> UDP + Diglucosyl-1,2 dipalmitoylglycerol in the cytosol. palmitoyl-UDP-glucosyltransferase (diglucosyl), encoded by NOCA_RS09260 and NOCA_RS11880.
- 24 UDP-N-acetylglucosamine + Stearoyllipoteichoic acid (n=24), linked, unsubstituted <-> 24 UDP + Stearoyllipoteichoic acid (n=24), linked, N-acetyl-D-glucosamine in the cytosol. stearoyl-lipoteichoic acid synthesis (n=24), linked, N-acetylglucosamine substituted (EC 2.7.8.-), encoded by NOCA_RS10290.
- ATP + CoA + fa3 -> PPi + AMP + fa3coa in the cytosol. FACOAL150(ISO) (EC 6.2.1.3), encoded by NOCA_RS11535 and NOCA_RS14730 and NOCA_RS03895 and NOCA_RS05475 and NOCA_RS11615 and NOCA_RS11670 and NOCA_RS14740 and NOCA_RS14710 and NOCA_RS17255 and NOCA_RS15500 and NOCA_RS22400 and NOCA_RS15310 and NOCA_RS16615 and NOCA_RS19795 and NOCA_RS21375 and NOCA_RS22320 and NOCA_RS11010 and NOCA_RS22295 and NOCA_RS23420 and NOCA_RS15290 and NOCA_RS22195.
- NAD + Dihydrolipoamide <-> NADH + H+ + Lipoamide in the cytosol. Dihydrolipoamide:NAD+ oxidoreductase (EC 1.8.1.4), encoded by NOCA_RS13130 or (NOCA_RS00610 and NOCA_RS19290 and NOCA_RS19295).
- 24 UDP-N-acetylglucosamine + Isohexadecanoyllipoteichoic acid (n=24), linked, unsubstituted <-> 24 UDP + Isohexadecanoyllipoteichoic acid (n=24), linked, N-acetyl-D-glucosamine in the cytosol. isohexadecanoyl-lipoteichoic acid synthesis (n=24), linked, N-acetylglucosamine substituted (EC 2.7.8.-), encoded by NOCA_RS10290.
- NADH + H+ + 8-methyl-trans-non-2-enoyl-ACP -> NAD + 8-methyl-nonanoyl-ACP in the cytosol. 8-methyl-trans-non-2-enoyl-ACP:NAD+ oxidoreductase (A-specific) (EC 1.3.1.0), encoded by NOCA_RS14510.
- Malonyl-acyl-carrierprotein- + 8-methyl-nonanoyl-ACP -> CO2 + ACP + 10-methyl-3-oxo-undecanoyl-ACP in the cytosol. 8-methyl-nonanoyl-ACP:malonyl-[acyl-carrier-protein] C-acyltransferase (decarboxylating) (EC 2.3.1.0), encoded by NOCA_RS11505 and NOCA_RS22305 and NOCA_RS11495.
- NADPH + H+ + 10-methyl-3-oxo-undecanoyl-ACP <-> NADP + 10-methyl-3-hydroxy-undecanoyl-ACP in the cytosol. 10-methyl-3-oxo-undecanoyl-ACP:NADP+ oxidoreductase (EC 1.1.1.0), encoded by NOCA_RS07370 and NOCA_RS10820 and NOCA_RS16250 and NOCA_RS10770 and NOCA_RS12275 and NOCA_RS01785 and NOCA_RS15900 and NOCA_RS18600 and NOCA_RS22585 and NOCA_RS07910 and NOCA_RS21005 and NOCA_RS10765 and NOCA_RS22160 and NOCA_RS22710 and NOCA_RS15490 and NOCA_RS00605.
- Phosphate + Glycogen <-> Glucose-1-phosphate + glycogen(n-1) in the cytosol. 1,4-alpha-glucan-branching enzyme, encoded by NOCA_RS10580.
- H2O + 5-Hydroxyisourate -> CO2 + H+ + Allantoin in the cytosol. rxn04133, no gene assigned.
- H2O + Allantoin <-> Allantoate in the cytosol. Allantoin amidohydrolase (EC 3.5.2.5), encoded by NOCA_RS22145.
- UDP-glucose + 1,2-Diisopentadecanoyl-sn-glycerol <-> UDP + Monoglucosyl-1,2 diisopentadecanoylglycerol in the cytosol. isopentadecanoyl-UDP-glucosyltransferase (monoglucosyl), encoded by NOCA_RS11880 and NOCA_RS09260.
- UDP-glucose + Monoglucosyl-1,2 diisopentadecanoylglycerol <-> UDP + Diglucosyl-1,2 diisopentadecanoylglycerol in the cytosol. isopentadecanoyl-UDP-glucosyltransferase (diglucosyl), encoded by NOCA_RS11880 and NOCA_RS09260.
- H2O + Acetamide -> NH3 + Acetate in the cytosol. Acetamide amidohydrolase (EC 3.5.1.4), encoded by NOCA_RS02310.
- UDP-glucose + 1,2-Diacyl-sn-glycerol ditetradecanoyl <-> UDP + Monoglucosyl-1,2 dimyristoylglycerol in the cytosol. myristoyl-UDP-glucosyltransferase (monoglucosyl), encoded by NOCA_RS11880 and NOCA_RS09260.
- UDP-glucose + Monoglucosyl-1,2 dimyristoylglycerol <-> UDP + Diglucosyl-1,2 dimyristoylglycerol in the cytosol. myristoyl-UDP-glucosyltransferase (diglucosyl), encoded by NOCA_RS09260 and NOCA_RS11880.
- 24 UDP-N-acetylglucosamine + Myristoyllipoteichoic acid (n=24), linked, unsubstituted <-> 24 UDP + Myristoyllipoteichoic acid (n=24), linked, N-acetyl-D-glucosamine in the cytosol. myristoyl-lipoteichoic acid synthesis (n=24), linked, N-acetylglucosamine substituted (EC 2.7.8.-), encoded by NOCA_RS10290.
- H2O + Cystathionine -> NH3 + Pyruvate + Homocysteine in the cytosol. Cystathionine L-homocysteine-lyase (deaminating) (EC 4.4.1.8), encoded by NOCA_RS24635.
- CO2 + Acetyl-CoA + H+ + Reducedferredoxin <-> CoA + Pyruvate + Oxidizedferredoxin in the cytosol. pyruvate ferredoxin oxidoreductase (EC 1.2.7.1), encoded by NOCA_RS13415 or NOCA_RS13405 or NOCA_RS13410.
- TPP + ALCTT <-> Pyruvate + 2-Hydroxyethyl-ThPP in the cytosol. 2-Acetolactate pyruvate-lyase (carboxylating) (EC 2.2.1.6), encoded by NOCA_RS18650 and NOCA_RS18655.
- Pyruvate + D-Arabinose -> KDO in the cytosol. 3-deoxy-D-manno-octulosonate D-arabinose-lyase (pyruvate-forming) (EC 4.1.2.23), no gene assigned.
- 2-Oxobutyrate + 2-Hydroxyethyl-ThPP <-> TPP + 2-Aceto-2-hydroxybutanoate in the cytosol. (S)-2-Aceto-2-hydroxybutanoate pyruvate-lyase (carboxylating) (EC 2.2.1.6), encoded by NOCA_RS18650 and NOCA_RS18655.
- 3 H2O + H2S + 3 Oxidizedferredoxin <-> 6 H+ + Sulfite + 3 Reducedferredoxin in the cytosol. sulphite reductase (EC 1.8.7.1), encoded by NOCA_RS20660 or NOCA_RS13365.
- NADH + H+ + trans-Octodec-2-enoyl-ACP -> NAD + Octodecanoyl-ACP in the cytosol. trans-Octodec-2-enoyl-ACP:NAD+ oxidoreductase (A-specific) (EC 1.3.1.0), encoded by NOCA_RS14510.
- O2 + 2 Isobutyryl-CoA -> 2 H2O + 2 Methacrylyl-CoA in the cytosol. 2-Methylpropanoyl-CoA:oxygen 2,3-oxidoreductase (EC 1.3.99.2), encoded by NOCA_RS08450 and NOCA_RS24775 and NOCA_RS22355 and NOCA_RS19775 and NOCA_RS21020 and NOCA_RS14230 and NOCA_RS23230 and NOCA_RS02620 and NOCA_RS15505 and NOCA_RS15510 and NOCA_RS14665 and NOCA_RS22365 and NOCA_RS02770 and NOCA_RS22385 and NOCA_RS15515 and NOCA_RS23205 and NOCA_RS22360 and NOCA_RS05760 and NOCA_RS10695 and NOCA_RS05565 and NOCA_RS22075 and NOCA_RS01610 and NOCA_RS05495 and NOCA_RS22020.
- 24 UDP-N-acetylglucosamine + Isotetradecanoyllipoteichoic acid (n=24), linked, unsubstituted <-> 24 UDP + Isotetradecanoyllipoteichoic acid (n=24), linked, N-acetyl-D-glucosamine in the cytosol. isotetradecanoyl-lipoteichoic acid synthesis (n=24), linked, N-acetylglucosamine substituted (EC 2.7.8.-), encoded by NOCA_RS10290.
- Palmitoyl-CoA + 1-hexadecanoyl-sn-glycerol 3-phosphate -> CoA + 1,2-dihexadecanoyl-sn-glycerol 3-phosphate in the cytosol. palmitoyl-1-acylglycerol-3-phosphate O-acyltransferase (EC 2.3.1.51), encoded by NOCA_RS25210 and NOCA_RS17210 and NOCA_RS08970 and NOCA_RS18155 and NOCA_RS11570.
- O2 + 2-Octaprenyl-6-methoxyphenol -> H2O + 2-Octaprenyl-6-methoxy-1,4-benzoquinone in the cytosol. 2-octaprenyl-6-methoxyphenol hydroxylase, no gene assigned.
- H+ + 5-Methylthioadenosine + L-Homoserine -> H2O + S-Adenosyl-L-methionine in the cytosol. S-Adenosyl-L-methionine hydrolase (EC 3.3.1.2), no gene assigned.
- S-Adenosyl-L-methionine + Tetrahydropteroyltri-L-glutamate -> S-Adenosyl-homocysteine + H+ + 5-Methyltetrahydropteroyltri-L-glutamate in the cytosol. Methyltransferase (EC 2.1.1.-), encoded by NOCA_RS00525.
- H2O + Adenosine 3-5-bisphosphate -> Phosphate + AMP in the cytosol. Adenosine 3',5'-bisphosphate 3'-phosphohydrolase (EC 3.1.3.7), no gene assigned.
- O2 + 2 2-Octaprenylphenol -> 2 2-Octaprenyl-6-hydroxyphenol in the cytosol. 2-octaprenylphenol hydroxylase, no gene assigned.
- H2O + trdox + Peptide-L-methionine <-> trdrd + Peptide-L-methionine (R)-S-oxide in the cytosol. peptide-methionine:thioredoxin-disulfide S-oxidoreductase (EC 1.8.4.12), encoded by NOCA_RS20045.
- H2O2 + trdrd -> 2 H2O + trdox in the cytosol. hydrogen peroxide reductase (thioredoxin) (EC 1.11.1.-), encoded by NOCA_RS25190 and NOCA_RS22875.